# Clostridium tetani Mfbjulcb2

Carbohydrate-active enzymes of this genome, by CAZy family (locus or protein name [GenBank protein]).
Taxonomy ID: 1513
Lineage: cellular organisms; Bacteria; Bacillati; Bacillota; Clostridia; Eubacteriales; Clostridiaceae; Clostridium
Glycoside Hydrolases (GH) in 11 proteins; GlycosylTransferases (GT) in 19 proteins; Carbohydrate Esterases (CE) in 4 proteins; Carbohydrate-Binding Modules (CBM) in 6 proteins

GH3
  C3B72_02585 [AVP54061.1]
GH23
  C3B72_02645 [AVP54071.1]
  C3B72_11905 [AVP55803.1]
GH73
  C3B72_00015 [AVP53579.1]
  C3B72_09785 [AVP55418.1]
  C3B72_07350 [AVP54965.1]
GH113
  C3B72_08315 [AVP55149.1]
GH190
  C3B72_01660 [AVP53887.1]
GT2
  C3B72_02105 [AVP53972.1]
  C3B72_00060 [AVP53588.1]
  C3B72_08325 [AVP55151.1]
  C3B72_01105 [AVP53784.1]
GT4
  C3B72_09955 [AVP55450.1]
  C3B72_02065 [AVP53965.1]
  C3B72_09975 [AVP55454.1]
  C3B72_02115 [AVP53974.1]
  C3B72_02085 [AVP56123.1]
GT26
  C3B72_02135 [AVP56124.1]
GT28
  C3B72_03735 [AVP54277.1]
  C3B72_10605 [AVP55567.1]
GT51
  C3B72_02185 [AVP53986.1]
GT84+GH189+GH94
  C3B72_05335 [AVP54577.1]
GT119
  C3B72_03165 [AVP54168.1]
  C3B72_07810 [AVP55053.1]
  C3B72_05615 [AVP54631.1]
GT121
  C3B72_02110 [AVP53973.1]
GTnc
  C3B72_03550 (PseG) [AVP54241.1]
CE4
  C3B72_02140 (PdaA) [AVP53978.1]
  C3B72_09375 [AVP55340.1]
  C3B72_11480 [AVP55722.1]
  C3B72_01890 (PdaB) [AVP53933.1]
CBM50
  C3B72_06670 [AVP54833.1]
  C3B72_01620 [AVP53880.1]
  C3B72_10030 [AVP55463.1]
  C3B72_07440 [AVP54982.1]
  C3B72_07420 [AVP54978.1]
CBM50+CBM50+GH18
  C3B72_00320 [AVP53635.1]